Isopentenyl diphosphate biosynthesis via DXP pathway in Terriglobus roseus DSM 18391

Class: Isoprenoid biosynthesis. Proteins placed by automatic annotation (unreviewed entries).

Sub-pathway: isopentenyl diphosphate from 1-deoxy-D-xylulose 5-phosphate
Step 1 of 6: 1-deoxy-D-xylulose-5-phosphate reductoisomerase (EC 1.1.1.267). Genes: dxr (Terro_0926, I3ZDD0)
  2-C-methyl-D-erythritol 4-phosphate + NADP(+) = 1-deoxy-D-xylulose 5-phosphate + NADPH + H(+) [RHEA:13717]
Step 2 of 6: 2-C-methyl-D-erythritol 4-phosphate cytidylyltransferase (EC 2.7.7.60). Genes: ispD (Terro_0734, I3ZCV1)
  2-C-methyl-D-erythritol 4-phosphate + CTP + H(+) = 4-CDP-2-C-methyl-D-erythritol + diphosphate [RHEA:13429]
Step 3 of 6: 4-(cytidine 5'-diphospho)-2-C-methyl-D-erythritol kinase (EC 2.7.1.148). Genes: ispE (Terro_0535, I3ZCA8)
  4-CDP-2-C-methyl-D-erythritol + ATP = 4-CDP-2-C-methyl-D-erythritol 2-phosphate + ADP + H(+) [RHEA:18437]
Step 4 of 6: 2-C-methyl-D-erythritol 2,4-cyclodiphosphate synthase (EC 4.6.1.12). Genes: ispF (Terro_0733, I3ZCV0)
  4-CDP-2-C-methyl-D-erythritol 2-phosphate = 2-C-methyl-D-erythritol 2,4-cyclic diphosphate + CMP [RHEA:23864]
Step 5 of 6: (E)-4-hydroxy-3-methylbut-2-enyl-diphosphate synthase (flavodoxin) (EC 1.17.7.3). Genes: ispG (Terro_1092, I3ZDU5)
  (2E)-4-hydroxy-3-methylbut-2-enyl diphosphate + oxidized [flavodoxin] + H2O + 2 H(+) = 2-C-methyl-D-erythritol 2,4-cyclic diphosphate + reduced [flavodoxin] [RHEA:43604]
Step 6 of 6: 4-hydroxy-3-methylbut-2-enyl diphosphate reductase (EC 1.17.7.4). Genes: ispH (Terro_1977, I3ZG95)
  isopentenyl diphosphate + 2 oxidized [2Fe-2S]-[ferredoxin] + H2O = (2E)-4-hydroxy-3-methylbut-2-enyl diphosphate + 2 reduced [2Fe-2S]-[ferredoxin] + 2 H(+) [RHEA:24488]
  dimethylallyl diphosphate + 2 oxidized [2Fe-2S]-[ferredoxin] + H2O = (2E)-4-hydroxy-3-methylbut-2-enyl diphosphate + 2 reduced [2Fe-2S]-[ferredoxin] + 2 H(+) [RHEA:24825]
Step 6 of 6: 4-hydroxy-3-methylbut-2-enyl diphosphate reductase (EC 1.17.7.4). Genes: ispH (Terro_2343, I3ZH86)
  dimethylallyl diphosphate + 2 oxidized [2Fe-2S]-[ferredoxin] + H2O = (2E)-4-hydroxy-3-methylbut-2-enyl diphosphate + 2 reduced [2Fe-2S]-[ferredoxin] + 2 H(+) [RHEA:24825]
  isopentenyl diphosphate + 2 oxidized [2Fe-2S]-[ferredoxin] + H2O = (2E)-4-hydroxy-3-methylbut-2-enyl diphosphate + 2 reduced [2Fe-2S]-[ferredoxin] + 2 H(+) [RHEA:24488]
